L-serine biosynthesis in Saccharothrix australiensis

Class: Amino-acid biosynthesis. Proteins placed by automatic annotation (unreviewed entries).

Sub-pathway: L-serine from 3-phospho-D-glycerate
Step 1 of 3: phosphoglycerate dehydrogenase (EC 1.1.1.95); 2-oxoglutarate reductase (EC 1.1.1.399). Genes: C8E97_5853 (A0A495W7P4)
  (2R)-3-phosphoglycerate + NAD(+) = 3-phosphooxypyruvate + NADH + H(+) [RHEA:12641]
  (R)-2-hydroxyglutarate + NAD(+) = 2-oxoglutarate + NADH + H(+) [RHEA:49612]
Step 2 of 3: phosphoserine transaminase (EC 2.6.1.52). Genes: serC (C8E97_0852, A0A495VSN6)
  O-phospho-L-serine + 2-oxoglutarate = 3-phosphooxypyruvate + L-glutamate [RHEA:14329]
  4-(phosphooxy)-L-threonine + 2-oxoglutarate = (R)-3-hydroxy-2-oxo-4-phosphooxybutanoate + L-glutamate [RHEA:16573]
Step 3 of 3: phosphoserine phosphatase (EC 3.1.3.3). Genes: C8E97_1424 (A0A495VUN1)
  O-phospho-L-serine + H2O = L-serine + phosphate [RHEA:21208]
  O-phospho-D-serine + H2O = D-serine + phosphate [RHEA:24873]
